Organism: Oryza sativa ssp. indica
Source: MapMan bin assignment (PLAZA 5.0)

Porphobilinogen deaminase (1):
OsR498G0203046700.01

Synthase (1):
OsR498G0305349500.01

MapMan bin: Coenzyme metabolism > tetrapyrrol biosynthesis > uroporphyrinogen III formation
Identifier: 7.12.2
Parent bin: Coenzyme metabolism > tetrapyrrol biosynthesis
Child terms with annotated genes: Coenzyme metabolism > tetrapyrrol biosynthesis > uroporphyrinogen III formation > porphobilinogen deaminase (1); Coenzyme metabolism > tetrapyrrol biosynthesis > uroporphyrinogen III formation > uroporphyrinogen III synthase (1)
